Cysteine and methionine metabolism - Caldinitratiruptor microaerophilus
KEGG pathway cmic00270
Organism: Caldinitratiruptor microaerophilus (Prokaryotes > Bacteria > Clostridia > Caldinitratiruptor)
Derived from the reference map by orthology, which does not show that the pathway is active here.
Class: Metabolism > Amino acid metabolism

Cysteine biosynthesis, serine => cysteine (module M00021, complete in this genome)
(1) L-Serine <=> O-Acetyl-L-serine. L-Serine + Acetyl-CoA <=> O-Acetyl-L-serine + CoA (R00586, EC 2.3.1.30). Catalysed by serine O-acetyltransferase: caldi_32190.
(2) O-Acetyl-L-serine + Hydrogen sulfide => L-Cysteine. O-Acetyl-L-serine + Hydrogen sulfide <=> L-Cysteine + Acetate (R00897, EC 2.5.1.47). Catalysed by cysteine synthase: cysK_1 (caldi_03210), cysK_2 (caldi_03400), caldi_19040, caldi_22470.

Methionine biosynthesis, aspartate => homoserine => methionine (module M00017, partly present)
(1) L-Aspartate => 4-Phospho-L-aspartate. ATP + L-Aspartate <=> ADP + 4-Phospho-L-aspartate (R00480, EC 2.7.2.4). Catalysed by aspartate kinase: caldi_05160, caldi_11870.
(2) 4-Phospho-L-aspartate => L-Aspartate 4-semialdehyde. L-Aspartate 4-semialdehyde + Orthophosphate + NADP+ <=> 4-Phospho-L-aspartate + NADPH + H+ (R02291, EC 1.2.1.11). Catalysed by aspartate-semialdehyde dehydrogenase: asd (caldi_05150).
(3) L-Aspartate 4-semialdehyde <=> L-Homoserine. L-Homoserine + NAD+ <=> L-Aspartate 4-semialdehyde + NADH + H+ (R01773, EC 1.1.1.3). Catalysed by homoserine dehydrogenase: caldi_22950. Alternatively: L-Homoserine + NADP+ <=> L-Aspartate 4-semialdehyde + NADPH + H+ (R01775, EC 1.1.1.3). Catalysed by homoserine dehydrogenase: caldi_22950.
(4) L-Homoserine <=> O-Succinyl-L-homoserine. Succinyl-CoA + L-Homoserine <=> CoA + O-Succinyl-L-homoserine (R01777, EC 2.3.1.46). Catalysed by homoserine O-acetyltransferase/O-succinyltransferase: caldi_11880.
(5) O-Succinyl-L-homoserine => L-Cystathionine. Reaction R03260. No gene is listed for this step.
(6) From the product of step 3: L-Homoserine => O-Phospho-L-homoserine. ATP + L-Homoserine <=> ADP + O-Phospho-L-homoserine (R01771, EC 2.7.1.39). Catalysed by homoserine kinase: thrB (caldi_19300).
(7) O-Phospho-L-homoserine => L-Cystathionine. Reaction R13363. No gene is listed for this step.
(8) L-Cystathionine => L-Homocysteine. Reaction R01286. No gene is listed for this step.
(9) L-Homocysteine => L-Methionine. 5-Methyltetrahydrofolate + L-Homocysteine <=> Tetrahydrofolate + L-Methionine (R00946, EC 2.1.1.13). Catalysed by 5-methyltetrahydrofolate--homocysteine methyltransferase: metH (caldi_21200); methionine synthase / methylenetetrahydrofolate reductase (NADH): caldi_21220.

Methionine degradation (module M00035, partly present)
(1) L-Methionine => S-Adenosyl-L-methionine. Orthophosphate + Diphosphate + S-Adenosyl-L-methionine <=> ATP + L-Methionine + H2O (R00177, EC 2.5.1.6). Catalysed by S-adenosylmethionine synthetase: metK (caldi_28390).
(2) S-Adenosyl-L-methionine => S-Adenosyl-L-homocysteine. Reaction R04858. No gene is listed for this step.
(3) S-Adenosyl-L-homocysteine => L-Homocysteine. S-Adenosyl-L-homocysteine + H2O <=> Adenosine + L-Homocysteine (R00192, EC 3.13.2.1). Catalysed by adenosylhomocysteinase: ahcY (caldi_11700).
(4) L-Serine + L-Homocysteine => L-Cystathionine. Reaction R01290. No gene is listed for this step.

Further reactions
- S-Adenosyl-L-methionine => S-Adenosylmethioninamine. S-Adenosyl-L-methionine + H+ <=> S-Adenosylmethioninamine + CO2 (R00178, EC 4.1.1.50). Catalysed by S-adenosylmethionine decarboxylase: speH (caldi_11740).
- S-Adenosylmethioninamine => 5'-Methylthioadenosine. S-Adenosylmethioninamine + Putrescine <=> 5'-Methylthioadenosine + Spermidine (R01920, EC 2.5.1.16). Catalysed by spermidine synthase: speE1 (caldi_28940).
- 5'-Methylthioadenosine => S-Methyl-5-thio-D-ribose 1-phosphate. 5'-Methylthioadenosine + Orthophosphate <=> Adenine + S-Methyl-5-thio-D-ribose 1-phosphate (R01402, EC 2.4.2.28). Catalysed by purine-nucleoside/S-methyl-5'-thioadenosine phosphorylase / adenosine deaminase: caldi_18330.
- S-Methyl-5-thio-D-ribose 1-phosphate <=> S-Methyl-5-thio-D-ribulose 1-phosphate (R04420, EC 5.3.1.23). Catalysed by methylthioribose-1-phosphate isomerase: mtnA (caldi_06990).
- 4-Methylthio-2-oxobutanoic acid <=> L-Methionine. L-Glutamine + 4-Methylthio-2-oxobutanoic acid <=> 2-Oxoglutaramate + L-Methionine (R12507, EC 2.6.1.117). Catalysed by L-glutamine---4-(methylsulfanyl)-2-oxobutanoate aminotransferase: caldi_00460.
- L-Cystathionine <=> L-Cysteine. L-Cystathionine + H2O <=> L-Cysteine + Ammonia + 2-Oxobutanoate (R01001, EC 4.4.1.1). Catalysed by cystathionine gamma-lyase / homocysteine desulfhydrase: metC (caldi_03410).
- Methanethiol => L-Methionine. O-Acetyl-L-homoserine + Methanethiol <=> L-Methionine + Acetate (R00651, EC 2.5.1.49). Catalysed by O-acetylhomoserine (thiol)-lyase: caldi_32460, caldi_19920.
- 5'-Methylthioadenosine => 5'-S-Methyl-5'-thioinosine. 5'-Methylthioadenosine + H2O <=> 5'-S-Methyl-5'-thioinosine + Ammonia (R09660, EC 3.5.4.31). Catalysed by 5-methylthioadenosine/S-adenosylhomocysteine deaminase: mtaD (caldi_11680).
- 5'-S-Methyl-5'-thioinosine => S-Methyl-5-thio-D-ribose 1-phosphate. 5'-S-Methyl-5'-thioinosine + Orthophosphate <=> Hypoxanthine + S-Methyl-5-thio-D-ribose 1-phosphate (R09668, EC 2.4.2.44). Catalysed by 5'-methylthioinosine phosphorylase: caldi_11710.
- S-Inosyl-L-homocysteine => S-Adenosyl-L-homocysteine. S-Adenosyl-L-homocysteine + H2O <=> S-Inosyl-L-homocysteine + Ammonia (R00193, EC 3.5.4.28). Catalysed by 5-methylthioadenosine/S-adenosylhomocysteine deaminase: mtaD.
- L-Homoserine => O-Acetyl-L-homoserine. Acetyl-CoA + L-Homoserine <=> CoA + O-Acetyl-L-homoserine (R01776, EC 2.3.1.31). Catalysed by homoserine O-acetyltransferase/O-succinyltransferase: caldi_11880.
- O-Acetyl-L-homoserine => L-Homocysteine. O-Acetyl-L-homoserine + Hydrogen sulfide <=> L-Homocysteine + Acetate (R01287, EC 2.5.1.49). Catalysed by O-acetylhomoserine (thiol)-lyase: caldi_32460, caldi_19920.
- O-Acetyl-L-homoserine => L-Homocysteine. O-Acetyl-L-homoserine + Thiosulfate + Thioredoxin + H+ <=> L-Homocysteine + Sulfite + Thioredoxin disulfide + Acetate (R02026). Catalysed by O-acetylhomoserine (thiol)-lyase: caldi_32460, caldi_19920.
- 2-Oxobutanoate <=> (S)-2-Aminobutanoate. (S)-2-Aminobutanoate + 2-Oxoglutarate <=> 2-Oxobutanoate + L-Glutamate (R10991, EC 2.6.1.42). Catalysed by branched-chain amino acid aminotransferase: caldi_33470.
- L-Cysteine <=> Pyruvate. L-Cysteine + H2O <=> Hydrogen sulfide + Pyruvate + Ammonia (R00782, EC 4.4.1.1). Catalysed by cystathionine gamma-lyase / homocysteine desulfhydrase: metC.
- 3-Sulfino-L-alanine => 3-Sulfinylpyruvate. 3-Sulfino-L-alanine + 2-Oxoglutarate <=> 3-Sulfinylpyruvate + L-Glutamate (R02619, EC 2.6.1.1). Catalysed by aspartate aminotransferase: caldi_01690, caldi_20570.
- Mercaptopyruvate => 3-Mercaptolactate. 3-Mercaptolactate + NAD+ <=> Mercaptopyruvate + NADH + H+ (R03104, EC 1.1.1.27). Catalysed by L-lactate dehydrogenase: ldh2 (caldi_34000).
- L-Cysteine <=> Mercaptopyruvate. L-Cysteine + 2-Oxoglutarate <=> Mercaptopyruvate + Glutamate (R00896, EC 2.6.1.1). Catalysed by aspartate aminotransferase: caldi_01690, caldi_20570.
- L-Cysteate <=> 3-Sulfopyruvate. L-Cysteate + 2-Oxoglutarate <=> 3-Sulfopyruvate + L-Glutamate (R02433, EC 2.6.1.1). Catalysed by aspartate aminotransferase: caldi_01690, caldi_20570.
- L-Cystine => Thiocysteine. L-Cystine + H2O <=> Pyruvate + Ammonia + Thiocysteine (R02408, EC 4.4.1.1). Catalysed by cystathionine gamma-lyase / homocysteine desulfhydrase: metC.
- 3-Phosphonooxypyruvate <=> 3-Phospho-D-glycerate. 3-Phospho-D-glycerate + NAD+ <=> 3-Phosphonooxypyruvate + NADH + H+ (R01513, EC 1.1.1.95). Catalysed by D-3-phosphoglycerate dehydrogenase / 2-oxoglutarate reductase: serA (caldi_29730).
- O-Phospho-L-serine => L-Cysteine. O-Phospho-L-serine + Hydrogen sulfide <=> L-Cysteine + Orthophosphate (R07274, EC 2.5.1.47). Catalysed by cysteine synthase: cysK_1, cysK_2, caldi_19040, caldi_22470.
- (2R)-3-Sulfolactate <=> 3-Sulfopyruvate. (2R)-3-Sulfolactate + NAD+ <=> 3-Sulfopyruvate + NADH + H+ (R07136, EC 1.1.1.37). Catalysed by malate dehydrogenase: mdh (caldi_02570).

Modules complete in this genome
- Cysteine biosynthesis, serine => cysteine (M00021)
